Coenzyme metabolism > iron-sulfur cluster assembly machinery > plastidial SUF system > assembly phase > SUF-BCD scaffold complex > component SUF-C
Actinidia chinensis, MapMan bin assignment (PLAZA 5.0)

Identifier: 7.11.1.1.1.2
Parent bin: Coenzyme metabolism > iron-sulfur cluster assembly machinery > plastidial SUF system > assembly phase > SUF-BCD scaffold complex

Genes assigned to this bin (2):
- Actinidia01012
- Actinidia13633
